Organism: Fragaria vesca
Source: MapMan bin assignment (PLAZA 5.0)

Subgroup 1 (1):
FvH4_6g47080

Subgroup 2 (1):
FvH4_3g41130

MapMan bin: Cell cycle organisation > mitosis and meiosis > sister chromatid separation > cohesin loading > SCC2-SCC4 adherin complex
Identifier: 13.3.4.2.1
Parent bin: Cell cycle organisation > mitosis and meiosis > sister chromatid separation > cohesin loading
Child terms with annotated genes: Cell cycle organisation > mitosis and meiosis > sister chromatid separation > cohesin loading > SCC2-SCC4 adherin complex > adherin (SCC2) (1); Cell cycle organisation > mitosis and meiosis > sister chromatid separation > cohesin loading > SCC2-SCC4 adherin complex > adherin (SCC4) (1)
